# ABC transporters - Candidozyma auris
KEGG pathway caur02010
Organism: Candidozyma auris (Eukaryotes > Fungi > Ascomycetes > Pichiomycetes)
Derived from the reference map by orthology, which does not show that the pathway is active here.
Class: Environmental Information Processing > Membrane transport

The ATP-binding cassette (ABC) transporters form one of the largest known protein families, and are widespread in bacteria, archaea, and eukaryotes. They couple ATP hydrolysis to active transport of a wide variety of substrates such as ions, sugars, lipids, sterols, peptides, proteins, and drugs. The structure of a prokaryotic ABC transporter usually consists of three components; typically two integral membrane proteins each having six transmembrane segments, two peripheral proteins that bind and hydrolyze ATP, and a periplasmic (or lipoprotein) substrate-binding protein. Many of the genes for the three components form operons as in fact observed in many bacterial and archaeal genomes. On the other hand, in a typical eukaryotic ABC transporter, the membrane spanning protein and the ATP-binding protein are fused, forming a multi-domain protein with the membrane-spanning domain (MSD) and the nucleotide-binding domain (NBD).

[Genes]
* CJI96_0000548: hypothetical_protein [K05657]
* CJI96_0002197: hypothetical_protein [K05657]
* CJI96_0004944: ATP-binding cassette A-factor transporter STE6 [K05658; EC 7.6.2.2]
* CJI96_0002904: iron-sulfur_clusters_transporter_ATM1, _mitochondrial [K05662]
* CJI96_0000357: hypothetical_protein [K05665; EC 7.6.2.3]
